Pathway: Arginine and proline metabolism - Aureococcus anophagefferens
KEGG pathway aaf00330
Organism: Aureococcus anophagefferens (Eukaryotes > Protists > Stramenopiles > Pelagophytes)
The steps and any description are KEGG's general ones. This genome's genes are matched to them by orthology.
Class: Metabolism > Amino acid metabolism

Proline metabolism (module M00972, complete in this genome):
Step 1: L-Ornithine <=> L-Glutamate 5-semialdehyde. L-Ornithine + 2-Oxoglutarate <=> L-Glutamate 5-semialdehyde + L-Glutamate (R00667, EC 2.6.1.13). Catalysed by ornithine--oxo-acid transaminase: rocD1 (AURANDRAFT_27885).
Step 2: L-Glutamate 5-semialdehyde <=> (S)-1-Pyrroline-5-carboxylate. L-Glutamate 5-semialdehyde <=> (S)-1-Pyrroline-5-carboxylate + H2O (R03314). Non-enzymatic.
Step 3: (S)-1-Pyrroline-5-carboxylate <=> L-Proline. L-Proline + NAD+ <=> (S)-1-Pyrroline-5-carboxylate + NADH + H+ (R01248, EC 1.5.1.2). Catalysed by pyrroline-5-carboxylate reductase: P5CR1 (AURANDRAFT_16048), P5CR2 (AURANDRAFT_59057). Alternatively: L-Proline + NADP+ <=> (S)-1-Pyrroline-5-carboxylate + NADPH + H+ (R01251, EC 1.5.1.2). Catalysed by pyrroline-5-carboxylate reductase: P5CR1, P5CR2.
Step 4: L-Proline => (S)-1-Pyrroline-5-carboxylate. L-Proline + Quinone <=> (S)-1-Pyrroline-5-carboxylate + Hydroquinone (R01253, EC 1.5.5.2). Catalysed by proline dehydrogenase: PRD1 (AURANDRAFT_25925), PRD2 (AURANDRAFT_51906).

Proline biosynthesis, glutamate => proline (module M00015, complete in this genome):
Step 1: L-Glutamate => L-Glutamyl 5-phosphate. ATP + L-Glutamate <=> ADP + L-Glutamyl 5-phosphate (R00239, EC 2.7.2.11). Catalysed by delta-1-pyrroline-5-carboxylate synthetase: AURANDRAFT_54959.
Step 2: L-Glutamyl 5-phosphate => L-Glutamate 5-semialdehyde. L-Glutamate 5-semialdehyde + Orthophosphate + NADP+ <=> L-Glutamyl 5-phosphate + NADPH + H+ (R03313, EC 1.2.1.41). Catalysed by glutamate-5-semialdehyde dehydrogenase: GPR (AURANDRAFT_34645); delta-1-pyrroline-5-carboxylate synthetase: AURANDRAFT_54959.
Step 3: L-Glutamate 5-semialdehyde <=> (S)-1-Pyrroline-5-carboxylate. L-Glutamate 5-semialdehyde <=> (S)-1-Pyrroline-5-carboxylate + H2O (R03314). Non-enzymatic.
Step 4: (S)-1-Pyrroline-5-carboxylate <=> L-Proline. Reaction R01251 (P5CR1, P5CR2), as in step 3 of module M00972.

Polyamine biosynthesis, arginine => agmatine => putrescine => spermidine (module M00133, partly present):
Step 1: L-Arginine => Agmatine. Reaction R00566. No gene is listed for this step.
Step 2: Agmatine => Putrescine. Reaction R01157. No gene is listed for this step.
Step 3: New starting compound: S-Adenosyl-L-methionine => S-Adenosylmethioninamine. S-Adenosyl-L-methionine + H+ <=> S-Adenosylmethioninamine + CO2 (R00178, EC 4.1.1.50). Catalysed by S-adenosylmethionine decarboxylase: AURANDRAFT_21325.
Step 4: S-Adenosylmethioninamine + Putrescine => Spermidine. S-Adenosylmethioninamine + Putrescine <=> 5'-Methylthioadenosine + Spermidine (R01920, EC 2.5.1.16). Catalysed by spermidine synthase: AURANDRAFT_59112, AURANDRAFT_65831.

Further reactions:
* N4-Acetylaminobutanal => 4-Acetamidobutanoate. N4-Acetylaminobutanal + NAD+ + H2O <=> 4-Acetamidobutanoate + NADH + H+ (R05050, EC 1.2.1.3). Catalysed by aldehyde dehydrogenase (NAD+): ALD5 (AURANDRAFT_59565).
* Guanidinoacetate => Creatine. S-Adenosyl-L-methionine + Guanidinoacetate <=> S-Adenosyl-L-homocysteine + Creatine (R01883, EC 2.1.1.2). Catalysed by guanidinoacetate N-methyltransferase: AURANDRAFT_68827.
* L-Glutamate 5-semialdehyde => L-Glutamate. L-Glutamate 5-semialdehyde + NADP+ + H2O <=> L-Glutamate + NADPH + H+ (R13148, EC 1.2.1.88). Catalysed by 1-pyrroline-5-carboxylate dehydrogenase: ALD6 (AURANDRAFT_52250).
* L-Ornithine => Putrescine. L-Ornithine <=> Putrescine + CO2 (R00670, EC 4.1.1.17). Catalysed by ornithine decarboxylase: ODC1 (AURANDRAFT_27655).
* 4-Aminobutanoate => Homocarnosine. Homocarnosine + H2O <=> 4-Aminobutanoate + L-Histidine (R01992, EC 3.4.13.18). Catalysed by cytosolic nonspecific dipeptidase: AURANDRAFT_29643.
* 4-Aminobutyraldehyde => 4-Aminobutanoate. 4-Aminobutyraldehyde + NADP+ + H2O <=> 4-Aminobutanoate + NADPH + H+ (R01986, EC 1.2.1.3). Catalysed by aldehyde dehydrogenase (NAD+): ALD5.
* 4-Aminobutyraldehyde => 4-Aminobutanoate. 4-Aminobutyraldehyde + NAD+ + H2O <=> 4-Aminobutanoate + NADH + H+ (R02549, EC 1.2.1.3). Catalysed by aldehyde dehydrogenase (NAD+): ALD5.
* L-Glutamate 5-semialdehyde => L-Glutamate. L-Glutamate 5-semialdehyde + NAD+ + H2O <=> L-Glutamate + NADH + H+ (R00245, EC 1.2.1.88). Catalysed by 1-pyrroline-5-carboxylate dehydrogenase: ALD6.
* (S)-1-Pyrroline-5-carboxylate => L-Glutamate. (S)-1-Pyrroline-5-carboxylate + NAD+ + 2 H2O <=> L-Glutamate + NADH + H+ (R00707, EC 1.2.1.88). Catalysed by 1-pyrroline-5-carboxylate dehydrogenase: ALD6.
* L-Proline => Hydroxyproline. L-Proline + 2-Oxoglutarate + Oxygen <=> Hydroxyproline + Succinate + CO2 (R01252, EC 1.14.11.2). Catalysed by prolyl 4-hydroxylase: AURANDRAFT_14928, AURANDRAFT_15704, AURANDRAFT_26622, AURANDRAFT_39521, AURANDRAFT_61447, AURANDRAFT_64365, AURANDRAFT_69455.
* L-1-Pyrroline-3-hydroxy-5-carboxylate => Hydroxyproline. Hydroxyproline + NAD+ <=> L-1-Pyrroline-3-hydroxy-5-carboxylate + NADH + H+ (R03291, EC 1.5.1.2). Catalysed by pyrroline-5-carboxylate reductase: P5CR1, P5CR2.
* L-1-Pyrroline-3-hydroxy-5-carboxylate => Hydroxyproline. Hydroxyproline + NADP+ <=> L-1-Pyrroline-3-hydroxy-5-carboxylate + NADPH + H+ (R03293, EC 1.5.1.2). Catalysed by pyrroline-5-carboxylate reductase: P5CR1, P5CR2.
* L-4-Hydroxyglutamate semialdehyde => L-erythro-4-Hydroxyglutamate. L-erythro-4-Hydroxyglutamate + NADH + H+ <=> L-4-Hydroxyglutamate semialdehyde + NAD+ + H2O (R05051, EC 1.2.1.88). Catalysed by 1-pyrroline-5-carboxylate dehydrogenase: ALD6.
* L-erythro-4-Hydroxyglutamate => (4R)-4-Hydroxy-2-oxoglutarate. L-erythro-4-Hydroxyglutamate + 2-Oxoglutarate <=> (4R)-4-Hydroxy-2-oxoglutarate + L-Glutamate (R05052, EC 2.6.1.1). Catalysed by aspartate aminotransferase, cytoplasmic: AURANDRAFT_27031; aspartate aminotransferase, mitochondrial: AURANDRAFT_21841, AURANDRAFT_27395, AURANDRAFT_58638.
* L-1-Pyrroline-3-hydroxy-5-carboxylate => L-erythro-4-Hydroxyglutamate. L-1-Pyrroline-3-hydroxy-5-carboxylate + NAD+ + 2 H2O <=> L-erythro-4-Hydroxyglutamate + NADH + H+ (R04444, EC 1.2.1.88). Catalysed by 1-pyrroline-5-carboxylate dehydrogenase: ALD6.
* L-1-Pyrroline-3-hydroxy-5-carboxylate => L-erythro-4-Hydroxyglutamate. L-1-Pyrroline-3-hydroxy-5-carboxylate + NADP+ + 2 H2O <=> L-erythro-4-Hydroxyglutamate + NADPH + H+ (R04445, EC 1.2.1.88). Catalysed by 1-pyrroline-5-carboxylate dehydrogenase: ALD6.
* Peptide => L-Proline. Peptide + H2O <=> L-Proline + Peptide (R00135, EC 3.4.11.5). Catalysed by proline iminopeptidase: AURANDRAFT_20350.
* cis-3-Hydroxy-L-proline => 1-Pyrroline-2-carboxylate. cis-3-Hydroxy-L-proline <=> 1-Pyrroline-2-carboxylate + H2O (R11625, EC 4.2.1.171). Catalysed by cis-L-3-hydroxyproline dehydratase: AURANDRAFT_25937.

Modules complete in this genome:
* Proline biosynthesis, glutamate => proline (M00015)
* Proline degradation, proline => glutamate (M00970)
* Proline metabolism (M00972)
